Alanine and aspartate metabolism in Corynebacterium matruchotii ATCC 33806
Subsystem of AGORA2 Corynebacterium matruchotii ATCC 33806, a genome-scale metabolic model of Corynebacterium matruchotii ATCC 33806, version 2.01. It holds 7 reactions and 6 genes.

- L-alanine + H2O + NAD+ <=> H+ + NADH + Ammonium + Pyruvate in the cytosol. Alanine dehydrogenase (EC 1.4.1.1), encoded by CORMATOL_RS11415.
- L-alanine <=> D-alanine in the cytosol. Alanine Racemase (EC 5.1.1.1), encoded by CORMATOL_RS02115.
- 2 D-alanine + ATP => ADP + D-Alanyl-D-alanine + H+ + phosphate in the cytosol. D-alanine--D-alanine ligase (EC 6.3.2.4), no gene assigned.
- L-asparagine + H2O => L-aspartate + Ammonium in the cytosol. L-Asparagine Amidohydrolase / Cyanoamino Acid Metabolism / Nitrogen Metabolism Ec:3.5.1.1 Ec:3.5.1.38, encoded by CORMATOL_RS08125.
- L-aspartate + ATP + L-citrulline => AMP + N(omega)-(L-Arginino)succinate + H+ + Diphosphate in the cytosol. Argininosuccinate Synthase (EC 6.3.4.5), encoded by CORMATOL_RS10945.
- N(omega)-(L-Arginino)succinate <=> L-arginine + Fumarate in the cytosol. Argininosuccinate Lyase (EC 4.3.2.1), encoded by CORMATOL_RS10940.
- L-aspartate => Fumarate + Ammonium in the cytosol. L-aspartase (EC 4.3.1.1), encoded by CORMATOL_RS05955.